Clusters of the STRING functional association network
Organism: Streptoalloteichus hindustanus
Each line gives the genes, then the name.

alloC (Predicted arabinose efflux permease, MFS family); SHF36183.1 (Mycothiol synthase); SHF82510.1 (Predicted arabinose efflux permease, MFS family); SHF82536.1 (Transcriptional regulator, ArsR family); SHF82590.1 (Transcriptional regulator, TetR family); SHF81013.1 (Hypothetical protein) -> Mixed, incl. Acetyltransferase (GNAT) domain, and Tetracyclin repressor-like, C-terminal, group 31
SHF07301.1 (Hypothetical protein); SHF07334.1 (Sugar diacid utilization regulator); SHF07368.1 (Metabolite-proton symporter); SHF07408.1 (3-hydroxybutyrate dehydrogenase); SHF07444.1 (Transcriptional regulator, TetR family); SHF07479.1 (MFS transporter, DHA2 family, multidrug resistance protein) -> Mixed, incl. Major facilitator, sugar transporter-like, and CdaR, GGDEF-like domain
SHG51977.1 (Sugar diacid utilization regulator); SHG52009.1 (3-hydroxybutyrate dehydrogenase); SHG52069.1 (Hypothetical protein); SHG52102.1 (N-acetylglucosaminyl deacetylase, LmbE family); SHG52132.1 (Hypothetical protein); SHG52174.1 (Hypothetical protein) -> Mixed, incl. CdaR, GGDEF-like domain, and Synthesis and degradation of ketone bodies
SHE45730.1 (Protein of unknown function); SHE58331.1 (Predicted arabinose efflux permease, MFS family); SHE61114.1 (Predicted arabinose efflux permease, MFS family); SHE61156.1 (Transcriptional regulator, MarR family); SHE61253.1 (DNA-binding transcriptional regulator, PadR family); SHE61282.1 (Hypothetical protein); SHE67116.1 (Hypothetical protein); SHE67189.1 (Hypothetical protein); SHE68159.1 (DNA-binding transcriptional regulator, MerR family); SHE68195.1 (Predicted arabinose efflux permease, MFS family); SHE68228.1 (N-acetylmuramoyl-L-alanine amidase); SHE68304.1 (Tachylectin); SHF05806.1 (Predicted acetyltransferase); SHE94143.1 (MFS transporter, ENTS family, enterobactin (siderophore) exporter); SHF40052.1 (Lipoprotein-anchoring transpeptidase ErfK/SrfK); SHF58195.1 (Hypothetical protein); SHF58225.1 (Hypothetical protein); SHF58252.1 (Predicted arabinose efflux permease, MFS family); SHF60295.1 (Predicted arabinose efflux permease, MFS family); SHF54216.1 (Predicted arabinose efflux permease, MFS family); SHF65942.1 (Predicted arabinose efflux permease, MFS family); SHF86697.1 (NAD(P)-dependent dehydrogenase, short-chain alcohol dehydrogenase fami); SHF89523.1 (Hypothetical protein); SHF89551.1 (Hypothetical protein); SHF89574.1 (Predicted acetyltransferase); SHG23476.1 (Predicted arabinose efflux permease, MFS family); SHG24158.1 (Predicted arabinose efflux permease, MFS family); SHG26381.1 (Predicted arabinose efflux permease, MFS family); SHG37760.1 (Hypothetical protein); SHG37786.1 (Hypothetical protein); SHG57327.1 (Fucose permease); SHG61305.1 (Protein of unknown function); SHG61338.1 (Luciferase family oxidoreductase, group 1); SHG61998.1 (Predicted arabinose efflux permease, MFS family); SHG87161.1 (Hypothetical protein); SHG87183.1 (Predicted arabinose efflux permease, MFS family); SHG87206.1 (Prolyl oligopeptidase); SHG90345.1 (Transmembrane secretion effector); SHG96674.1 (Predicted arabinose efflux permease, MFS family); SHH01397.1 (Predicted arabinose efflux permease, MFS family); SHH01883.1 (Uncharacterised protein family (UPF0014)); SHH01911.1 (Predicted arabinose efflux permease, MFS family); SHH01914.1 (DNA-binding transcriptional regulator, MarR family); SHH01974.1 (Protein of unknown function) -> Mixed, incl. Transmembrane secretion effector, and Extracellular vesicle
SHE58331.1 (Predicted arabinose efflux permease, MFS family); SHE68159.1 (DNA-binding transcriptional regulator, MerR family); SHE68195.1 (Predicted arabinose efflux permease, MFS family); SHE68228.1 (N-acetylmuramoyl-L-alanine amidase); SHE68304.1 (Tachylectin); SHF05806.1 (Predicted acetyltransferase); SHE94143.1 (MFS transporter, ENTS family, enterobactin (siderophore) exporter); SHF58195.1 (Hypothetical protein); SHF58225.1 (Hypothetical protein); SHF58252.1 (Predicted arabinose efflux permease, MFS family); SHF60295.1 (Predicted arabinose efflux permease, MFS family); SHF54216.1 (Predicted arabinose efflux permease, MFS family); SHF65942.1 (Predicted arabinose efflux permease, MFS family); SHF86697.1 (NAD(P)-dependent dehydrogenase, short-chain alcohol dehydrogenase fami); SHG23476.1 (Predicted arabinose efflux permease, MFS family); SHG24158.1 (Predicted arabinose efflux permease, MFS family); SHG26381.1 (Predicted arabinose efflux permease, MFS family); SHG57327.1 (Fucose permease); SHG61998.1 (Predicted arabinose efflux permease, MFS family); SHG87161.1 (Hypothetical protein); SHG87183.1 (Predicted arabinose efflux permease, MFS family); SHG87206.1 (Prolyl oligopeptidase); SHG90345.1 (Transmembrane secretion effector); SHG96674.1 (Predicted arabinose efflux permease, MFS family); SHH01397.1 (Predicted arabinose efflux permease, MFS family) -> Mixed, incl. Transmembrane secretion effector, and Peptidase S9A, N-terminal domain
SHE58331.1 (Predicted arabinose efflux permease, MFS family); SHF05806.1 (Predicted acetyltransferase); SHE94143.1 (MFS transporter, ENTS family, enterobactin (siderophore) exporter); SHF60295.1 (Predicted arabinose efflux permease, MFS family); SHF54216.1 (Predicted arabinose efflux permease, MFS family); SHF65942.1 (Predicted arabinose efflux permease, MFS family); SHF86697.1 (NAD(P)-dependent dehydrogenase, short-chain alcohol dehydrogenase fami); SHG23476.1 (Predicted arabinose efflux permease, MFS family); SHG24158.1 (Predicted arabinose efflux permease, MFS family); SHG26381.1 (Predicted arabinose efflux permease, MFS family); SHG57327.1 (Fucose permease); SHG61998.1 (Predicted arabinose efflux permease, MFS family); SHG87161.1 (Hypothetical protein); SHG87183.1 (Predicted arabinose efflux permease, MFS family); SHG87206.1 (Prolyl oligopeptidase); SHG90345.1 (Transmembrane secretion effector); SHG96674.1 (Predicted arabinose efflux permease, MFS family); SHH01397.1 (Predicted arabinose efflux permease, MFS family) -> Transmembrane secretion effector, and Peptidase S9A, N-terminal domain
SHE58331.1 (Predicted arabinose efflux permease, MFS family); SHE94143.1 (MFS transporter, ENTS family, enterobactin (siderophore) exporter); SHF60295.1 (Predicted arabinose efflux permease, MFS family); SHF54216.1 (Predicted arabinose efflux permease, MFS family); SHF65942.1 (Predicted arabinose efflux permease, MFS family); SHG23476.1 (Predicted arabinose efflux permease, MFS family); SHG24158.1 (Predicted arabinose efflux permease, MFS family); SHG26381.1 (Predicted arabinose efflux permease, MFS family); SHG57327.1 (Fucose permease); SHG61998.1 (Predicted arabinose efflux permease, MFS family); SHG90345.1 (Transmembrane secretion effector); SHG96674.1 (Predicted arabinose efflux permease, MFS family); SHH01397.1 (Predicted arabinose efflux permease, MFS family) -> Transmembrane secretion effector
SHE58331.1 (Predicted arabinose efflux permease, MFS family); SHE94143.1 (MFS transporter, ENTS family, enterobactin (siderophore) exporter); SHF60295.1 (Predicted arabinose efflux permease, MFS family); SHG61998.1 (Predicted arabinose efflux permease, MFS family); SHG90345.1 (Transmembrane secretion effector); SHG96674.1 (Predicted arabinose efflux permease, MFS family) -> Transmembrane secretion effector
recR (DNA replication and repair protein RecR); radA (DNA repair protein RadA/Sms); uvrB (Excinuclease ABC subunit B); uvrC (Excinuclease ABC subunit C); SHF16540.1 (Excinuclease ABC, A subunit); recX (Regulatory protein); recO (DNA replication and repair protein RecO); SHG06954.1 (ATP-dependent DNA helicase RecG); ruvC (Holliday junction endonuclease RuvC); ruvA (Holliday junction DNA helicase subunit RuvA); ruvB (Holliday junction DNA helicase subunit RuvB); uvrA (Excinuclease ABC subunit A); SHG51883.1 (DNA helicase-2 / ATP-dependent DNA helicase PcrA); mfd (Transcription-repair coupling factor); SHG64665.1 (DNA replication and repair protein RecN); SHG69770.1 (Excinuclease ABC subunit A) -> Mixed, incl. Nucleotide-excision repair, and DNA helicase complex
recR (DNA replication and repair protein RecR); recO (DNA replication and repair protein RecO); ruvC (Holliday junction endonuclease RuvC); ruvA (Holliday junction DNA helicase subunit RuvA); ruvB (Holliday junction DNA helicase subunit RuvB) -> Holliday junction helicase complex, and Topoisomerases, DnaG-type primases, OLD family nucleases and RecR proteins
SHE45730.1 (Protein of unknown function); SHE61114.1 (Predicted arabinose efflux permease, MFS family); SHE61156.1 (Transcriptional regulator, MarR family); SHE61253.1 (DNA-binding transcriptional regulator, PadR family); SHE61282.1 (Hypothetical protein); SHE67116.1 (Hypothetical protein); SHE67189.1 (Hypothetical protein); SHF40052.1 (Lipoprotein-anchoring transpeptidase ErfK/SrfK); SHG37760.1 (Hypothetical protein); SHG37786.1 (Hypothetical protein); SHG61305.1 (Protein of unknown function); SHG61338.1 (Luciferase family oxidoreductase, group 1); SHH01883.1 (Uncharacterised protein family (UPF0014)); SHH01911.1 (Predicted arabinose efflux permease, MFS family); SHH01914.1 (DNA-binding transcriptional regulator, MarR family); SHH01974.1 (Protein of unknown function) -> Mostly uncharacterized, incl. Luciferase family oxidoreductase, group 1, and L,D-transpeptidase catalytic domain
SHE45730.1 (Protein of unknown function); SHF40052.1 (Lipoprotein-anchoring transpeptidase ErfK/SrfK); SHH01883.1 (Uncharacterised protein family (UPF0014)); SHH01911.1 (Predicted arabinose efflux permease, MFS family); SHH01914.1 (DNA-binding transcriptional regulator, MarR family); SHH01974.1 (Protein of unknown function) -> Mixed, incl. L,D-transpeptidase catalytic domain, and Transmembrane secretion effector
SHE67116.1 (Hypothetical protein); SHE67189.1 (Hypothetical protein); SHG37760.1 (Hypothetical protein); SHG37786.1 (Hypothetical protein); SHG61305.1 (Protein of unknown function); SHG61338.1 (Luciferase family oxidoreductase, group 1) -> Mixed, incl. Luciferase family oxidoreductase, group 1, and Protein of unknown function DUF1707
SHF58090.1 (Hypothetical protein); SHG90185.1 (Hemoglobin); SHG90217.1 (Small conductance mechanosensitive channel); SHG90253.1 (Prolyl oligopeptidase Serine peptidase. MEROPS family S09A); SHG90286.1 (5-methylcytosine-specific restriction endonuclease McrA) -> Mixed, incl. LSM domain superfamily, and Oxygen carrier activity
SHF08954.1 (Hypothetical protein); SHF16879.1 (PucR C-terminal helix-turn-helix domain-containing protein); SHF31135.1 (Purine-cytosine permease); SHF31157.1 (beta-1,4-N-acetylglucosamine oligosaccharide 3-O-carbamoyltransferase ); SHF39247.1 (FR47-like protein); SHF57216.1 (Uncharacterized conserved protein); SHF57234.1 (Transcriptional regulator GlxA family, contains an amidase domain and ); SHF63077.1 (Pimeloyl-ACP methyl ester carboxylesterase); SHF63133.1 (Uncharacterized conserved protein, DUF1330 family); SHF54447.1 (Transcriptional regulator, TetR family); SHF54474.1 (Methyltransferase domain-containing protein); SHF68391.1 (MarR family protein); SHF55075.1 (Predicted arabinose efflux permease, MFS family); SHF55105.1 (Helix-turn-helix domain-containing protein); SHF55127.1 (Hypothetical protein); SHF82944.1 (Transcriptional regulator, PadR family); SHF83394.1 (Transcriptional regulator, TetR family); SHF84122.1 (Transcriptional regulator, TetR family); SHF88863.1 (Hypothetical protein); SHF88915.1 (Transcriptional regulator, TetR family); SHF89214.1 (MarR family protein); SHF89292.1 (PhnB protein); SHF89839.1 (Transcriptional regulator, XRE family with cupin sensor); SHF89864.1 (Predicted ATPase); SHF90600.1 (Transcriptional regulator, PadR family); SHF92523.1 (Transcriptional regulator, TetR family); SHG06509.1 (Cysteine dioxygenase type I); SHG02255.1 (solute:Na+ symporter, SSS family); SHG02286.1 (Hypothetical protein); SHG26658.1 (Hypothetical protein); SHG26690.1 (Methyltransferase domain-containing protein); SHG26718.1 (MarR family protein); SHG27203.1 (Peptidogalycan biosysnthesis/recognition); SHG27801.1 (DNA-binding ferritin-like protein (Dps family)); SHG27826.1 (DNA-binding ferritin-like protein (Dps family)); SHG27851.1 (DNA-binding transcriptional regulator, PadR family); SHG27880.1 (Cell wall assembly regulator SMI1); SHG21744.1 (Hypothetical protein); SHG32171.1 (Transcriptional regulator, GntR family); SHG32194.1 (Threonine/homoserine efflux transporter RhtA); SHG32681.1 (Choice-of-anchor A domain-containing protein); SHG82927.1 (Nucleoside phosphorylase); SHG82965.1 (Hypothetical protein); SHH00663.1 (Transcriptional regulator, TetR family); SHH06213.1 (Predicted acetyltransferase); SHH06251.1 (Phosphotransferase enzyme family protein); SHH06281.1 (Hypothetical protein) -> Mostly uncharacterized, incl. Helix-turn-helix domain, and Transcriptional regulator PadR-like family
SHF16879.1 (PucR C-terminal helix-turn-helix domain-containing protein); SHF31135.1 (Purine-cytosine permease); SHF31157.1 (beta-1,4-N-acetylglucosamine oligosaccharide 3-O-carbamoyltransferase ); SHF39247.1 (FR47-like protein); SHF57216.1 (Uncharacterized conserved protein); SHF57234.1 (Transcriptional regulator GlxA family, contains an amidase domain and ); SHF54447.1 (Transcriptional regulator, TetR family); SHF54474.1 (Methyltransferase domain-containing protein); SHF68391.1 (MarR family protein); SHF55075.1 (Predicted arabinose efflux permease, MFS family); SHF55105.1 (Helix-turn-helix domain-containing protein); SHF55127.1 (Hypothetical protein); SHF83394.1 (Transcriptional regulator, TetR family); SHF88863.1 (Hypothetical protein); SHF88915.1 (Transcriptional regulator, TetR family); SHF89214.1 (MarR family protein); SHF89839.1 (Transcriptional regulator, XRE family with cupin sensor); SHF89864.1 (Predicted ATPase); SHF92523.1 (Transcriptional regulator, TetR family); SHG06509.1 (Cysteine dioxygenase type I); SHG02255.1 (solute:Na+ symporter, SSS family); SHG02286.1 (Hypothetical protein); SHG26658.1 (Hypothetical protein); SHG26690.1 (Methyltransferase domain-containing protein); SHG26718.1 (MarR family protein); SHG27203.1 (Peptidogalycan biosysnthesis/recognition); SHG27801.1 (DNA-binding ferritin-like protein (Dps family)); SHG27826.1 (DNA-binding ferritin-like protein (Dps family)); SHG27851.1 (DNA-binding transcriptional regulator, PadR family); SHG27880.1 (Cell wall assembly regulator SMI1); SHG32171.1 (Transcriptional regulator, GntR family); SHG32194.1 (Threonine/homoserine efflux transporter RhtA); SHG32681.1 (Choice-of-anchor A domain-containing protein); SHG82927.1 (Nucleoside phosphorylase); SHG82965.1 (Hypothetical protein); SHH00663.1 (Transcriptional regulator, TetR family); SHH06213.1 (Predicted acetyltransferase) -> Mostly uncharacterized, incl. Helix-turn-helix domain, and Protein of unknown function (DUF1048)
SHF16879.1 (PucR C-terminal helix-turn-helix domain-containing protein); SHF31135.1 (Purine-cytosine permease); SHF31157.1 (beta-1,4-N-acetylglucosamine oligosaccharide 3-O-carbamoyltransferase ); SHF57216.1 (Uncharacterized conserved protein); SHF57234.1 (Transcriptional regulator GlxA family, contains an amidase domain and ); SHF68391.1 (MarR family protein); SHF83394.1 (Transcriptional regulator, TetR family); SHF88863.1 (Hypothetical protein); SHF88915.1 (Transcriptional regulator, TetR family); SHF89214.1 (MarR family protein); SHF89839.1 (Transcriptional regulator, XRE family with cupin sensor); SHF89864.1 (Predicted ATPase); SHF92523.1 (Transcriptional regulator, TetR family); SHG06509.1 (Cysteine dioxygenase type I); SHG02255.1 (solute:Na+ symporter, SSS family); SHG02286.1 (Hypothetical protein); SHG26658.1 (Hypothetical protein); SHG26690.1 (Methyltransferase domain-containing protein); SHG26718.1 (MarR family protein); SHG27203.1 (Peptidogalycan biosysnthesis/recognition); SHG27801.1 (DNA-binding ferritin-like protein (Dps family)); SHG27826.1 (DNA-binding ferritin-like protein (Dps family)); SHG27851.1 (DNA-binding transcriptional regulator, PadR family); SHG27880.1 (Cell wall assembly regulator SMI1); SHG32681.1 (Choice-of-anchor A domain-containing protein); SHH00663.1 (Transcriptional regulator, TetR family); SHH06213.1 (Predicted acetyltransferase) -> Mostly uncharacterized, incl. Helix-turn-helix domain, and Protein of unknown function (DUF1048)
SHF16879.1 (PucR C-terminal helix-turn-helix domain-containing protein); SHF57216.1 (Uncharacterized conserved protein); SHF57234.1 (Transcriptional regulator GlxA family, contains an amidase domain and ); SHF68391.1 (MarR family protein); SHF83394.1 (Transcriptional regulator, TetR family); SHF88863.1 (Hypothetical protein); SHF88915.1 (Transcriptional regulator, TetR family); SHF89214.1 (MarR family protein); SHF89839.1 (Transcriptional regulator, XRE family with cupin sensor); SHF89864.1 (Predicted ATPase); SHF92523.1 (Transcriptional regulator, TetR family); SHG06509.1 (Cysteine dioxygenase type I); SHG02255.1 (solute:Na+ symporter, SSS family); SHG02286.1 (Hypothetical protein); SHG26718.1 (MarR family protein); SHG27801.1 (DNA-binding ferritin-like protein (Dps family)); SHG27826.1 (DNA-binding ferritin-like protein (Dps family)); SHG27851.1 (DNA-binding transcriptional regulator, PadR family); SHG27880.1 (Cell wall assembly regulator SMI1); SHH00663.1 (Transcriptional regulator, TetR family) -> Mixed, incl. Helix-turn-helix domain, and Protein of unknown function (DUF1048)
SHF68391.1 (MarR family protein); SHF83394.1 (Transcriptional regulator, TetR family); SHF88863.1 (Hypothetical protein); SHF88915.1 (Transcriptional regulator, TetR family); SHF89214.1 (MarR family protein); SHF92523.1 (Transcriptional regulator, TetR family); SHG26718.1 (MarR family protein); SHG27801.1 (DNA-binding ferritin-like protein (Dps family)); SHG27826.1 (DNA-binding ferritin-like protein (Dps family)); SHG27851.1 (DNA-binding transcriptional regulator, PadR family); SHG27880.1 (Cell wall assembly regulator SMI1) -> Mixed, incl. Helix-turn-helix domain, and Protein of unknown function (DUF1048)
SHF68391.1 (MarR family protein); SHF83394.1 (Transcriptional regulator, TetR family); SHF89214.1 (MarR family protein); SHF92523.1 (Transcriptional regulator, TetR family); SHG26718.1 (MarR family protein) -> Helix-turn-helix domain, and Tetracyclin repressor-like, C-terminal domain superfamily
SHF16879.1 (PucR C-terminal helix-turn-helix domain-containing protein); SHF89839.1 (Transcriptional regulator, XRE family with cupin sensor); SHF89864.1 (Predicted ATPase); SHG06509.1 (Cysteine dioxygenase type I); SHH00663.1 (Transcriptional regulator, TetR family) -> Mixed, incl. Cysteine dioxygenase type I, and PucR C-terminal helix-turn-helix domain
SHF31135.1 (Purine-cytosine permease); SHF31157.1 (beta-1,4-N-acetylglucosamine oligosaccharide 3-O-carbamoyltransferase ); SHG27203.1 (Peptidogalycan biosysnthesis/recognition); SHG32681.1 (Choice-of-anchor A domain-containing protein); SHH06213.1 (Predicted acetyltransferase) -> Mixed, incl. Purine-cytosine permease Fcy2/21/22, and Carbamoyltransferase
SHF39247.1 (FR47-like protein); SHF54447.1 (Transcriptional regulator, TetR family); SHF54474.1 (Methyltransferase domain-containing protein); SHF55075.1 (Predicted arabinose efflux permease, MFS family); SHF55105.1 (Helix-turn-helix domain-containing protein); SHF55127.1 (Hypothetical protein); SHG32171.1 (Transcriptional regulator, GntR family); SHG32194.1 (Threonine/homoserine efflux transporter RhtA); SHG82927.1 (Nucleoside phosphorylase); SHG82965.1 (Hypothetical protein) -> Mixed, incl. Phosphorylase superfamily, and FR47-like
SHF55075.1 (Predicted arabinose efflux permease, MFS family); SHF55105.1 (Helix-turn-helix domain-containing protein); SHF55127.1 (Hypothetical protein); SHG82927.1 (Nucleoside phosphorylase); SHG82965.1 (Hypothetical protein) -> Mixed, incl. Phosphorylase superfamily, and MmyB-like transcription regulator ligand binding
SHF39247.1 (FR47-like protein); SHF54447.1 (Transcriptional regulator, TetR family); SHF54474.1 (Methyltransferase domain-containing protein); SHG32171.1 (Transcriptional regulator, GntR family); SHG32194.1 (Threonine/homoserine efflux transporter RhtA) -> Mixed, incl. FR47-like, and Methyltransferase domain
SHF08954.1 (Hypothetical protein); SHF82944.1 (Transcriptional regulator, PadR family); SHF84122.1 (Transcriptional regulator, TetR family); SHF89292.1 (PhnB protein); SHF90600.1 (Transcriptional regulator, PadR family); SHG21744.1 (Hypothetical protein) -> Chloroalkane and chloroalkene degradation, and Transcriptional regulator PadR-like family
SHE52051.1 (Hypothetical protein); SHE52089.1 (Permease of the drug/metabolite transporter (DMT) superfamily); SHE53457.1 (Protein of unknown function); SHE57515.1 (Ubiquinone/menaquinone biosynthesis C-methylase UbiE); SHE57588.1 (Hypothetical protein); SHE59307.1 (Alpha-mannosidase); SHE59345.1 ([acyl-carrier-protein] S-malonyltransferase); SHE72093.1 (Hypothetical protein); SHE98069.1 (Methyltransferase domain-containing protein); SHF04119.1 (Hypothetical protein); SHF04157.1 (Hypothetical protein); vapC-2 (Hypothetical protein); SHF36370.1 (High-affinity nickel-transport protein); SHF36402.1 (Cation diffusion facilitator family transporter); SHF39268.1 (Phosphoglycolate phosphatase, HAD superfamily); SHF41511.1 (Chitosanase of glycosyl hydrolase group 75); SHF45739.1 (Predicted DNA-binding protein, MmcQ/YjbR family); SHF45766.1 (Predicted RNA-binding protein, associated with RNAse of E/G family); SHF45800.1 (Protein of unknown function); SHF45857.1 (Basic amino acid/polyamine antiporter, APA family); SHF57155.1 (Hypothetical protein); SHF57188.1 (Hypothetical protein); SHF84858.1 (Erythromycin esterase); SHF84885.1 (NAD(P)H-dependent FMN reductase); SHF84913.1 (Transcriptional regulator, MerR family); SHF87347.1 (HAD superfamily, subfamily IIIB (Acid phosphatase)); SHG04348.1 (HAD superfamily, subfamily IIIB (Acid phosphatase)); SHG04374.1 (HAD superfamily, subfamily IIIB (Acid phosphatase)); SHG24089.1 (N-Dimethylarginine dimethylaminohydrolase); SHG46665.1 (Amino acid/polyamine/organocation transporter, APC superfamily); SHG46699.1 (Cation diffusion facilitator family transporter); SHG51131.1 (Transporter family-2 protein); SHG51163.1 (Predicted arabinose efflux permease, MFS family); SHG62534.1 (Cobalt-zinc-cadmium efflux system protein) -> Mostly uncharacterized, incl. Acid phosphatase, class B-like, and Cation efflux family
SHE52051.1 (Hypothetical protein); SHE52089.1 (Permease of the drug/metabolite transporter (DMT) superfamily); SHE53457.1 (Protein of unknown function); SHE57515.1 (Ubiquinone/menaquinone biosynthesis C-methylase UbiE); SHE57588.1 (Hypothetical protein); SHE59307.1 (Alpha-mannosidase); SHE59345.1 ([acyl-carrier-protein] S-malonyltransferase); SHE72093.1 (Hypothetical protein); SHE98069.1 (Methyltransferase domain-containing protein); SHF04119.1 (Hypothetical protein); SHF04157.1 (Hypothetical protein); vapC-2 (Hypothetical protein); SHF39268.1 (Phosphoglycolate phosphatase, HAD superfamily); SHF41511.1 (Chitosanase of glycosyl hydrolase group 75); SHF45739.1 (Predicted DNA-binding protein, MmcQ/YjbR family); SHF45766.1 (Predicted RNA-binding protein, associated with RNAse of E/G family); SHF45800.1 (Protein of unknown function); SHF45857.1 (Basic amino acid/polyamine antiporter, APA family); SHF57155.1 (Hypothetical protein); SHF57188.1 (Hypothetical protein); SHF84858.1 (Erythromycin esterase); SHF84885.1 (NAD(P)H-dependent FMN reductase); SHF84913.1 (Transcriptional regulator, MerR family); SHF87347.1 (HAD superfamily, subfamily IIIB (Acid phosphatase)); SHG04348.1 (HAD superfamily, subfamily IIIB (Acid phosphatase)); SHG04374.1 (HAD superfamily, subfamily IIIB (Acid phosphatase)); SHG24089.1 (N-Dimethylarginine dimethylaminohydrolase); SHG51131.1 (Transporter family-2 protein); SHG51163.1 (Predicted arabinose efflux permease, MFS family) -> Mostly uncharacterized, incl. Acid phosphatase, class B-like, and Domain of unknown function DUF402
SHE52051.1 (Hypothetical protein); SHE52089.1 (Permease of the drug/metabolite transporter (DMT) superfamily); SHE53457.1 (Protein of unknown function); SHE72093.1 (Hypothetical protein); SHF04119.1 (Hypothetical protein); SHF04157.1 (Hypothetical protein); SHF41511.1 (Chitosanase of glycosyl hydrolase group 75); SHF45739.1 (Predicted DNA-binding protein, MmcQ/YjbR family); SHF45766.1 (Predicted RNA-binding protein, associated with RNAse of E/G family); SHF45800.1 (Protein of unknown function); SHF45857.1 (Basic amino acid/polyamine antiporter, APA family); SHF84858.1 (Erythromycin esterase); SHF84885.1 (NAD(P)H-dependent FMN reductase); SHF84913.1 (Transcriptional regulator, MerR family); SHF87347.1 (HAD superfamily, subfamily IIIB (Acid phosphatase)); SHG04348.1 (HAD superfamily, subfamily IIIB (Acid phosphatase)); SHG04374.1 (HAD superfamily, subfamily IIIB (Acid phosphatase)) -> Mixed, incl. Acid phosphatase, class B-like, and Domain of unknown function DUF402
